Protein translocation > plasmodesmata intercellular trafficking > regulatory protein (SIEL)
Oryza sativa ssp. indica, MapMan bin assignment (PLAZA 5.0)

Identifier: 23.6.1
Parent bin: Protein translocation > plasmodesmata intercellular trafficking

Genes assigned to this bin (1):
- OsR498G0305700600.01
